# Glycerolipid metabolism - Thermotoga maritima MSB8
KEGG pathway tmi00561
Organism: Thermotoga maritima MSB8 (Prokaryotes > Bacteria > Thermotogota > Thermotoga)
Projected from a reference pathway through KEGG orthologs, so not all of it need apply to this organism.
Class: Metabolism > Lipid metabolism

Reactions:
* 1-Acyl-sn-glycerol 3-phosphate => Phosphatidate. Phosphatidate + CoA <=> 1-Acyl-sn-glycerol 3-phosphate + Acyl-CoA (R02241, EC 2.3.1.51). Catalysed by 1-acyl-sn-glycerol-3-phosphate acyltransferase: THEMA_05775.
* Glycerol => sn-Glycerol 3-phosphate. ATP + Glycerol <=> ADP + sn-Glycerol 3-phosphate (R00847, EC 2.7.1.30). Catalysed by glycerol kinase: glpK (THEMA_09585).
* Acyl phosphate + sn-Glycerol 3-phosphate => 1-Acyl-sn-glycerol 3-phosphate. Acyl phosphate + sn-Glycerol 3-phosphate <=> 1-Acyl-sn-glycerol 3-phosphate + Orthophosphate (R12241, EC 2.3.1.275). Catalysed by acyl phosphate:glycerol-3-phosphate acyltransferase: THEMA_07080, THEMA_07920.
* Diglucosyldiacylglycerol => Glycerophosphoglycoglycerolipid. Phosphatidylglycerol + Diglucosyldiacylglycerol <=> 1,2-Diacyl-sn-glycerol + Glycerophosphoglycoglycerolipid (R05081, EC 2.7.8.20). Catalysed by lipoteichoic acid synthase: THEMA_05725.
* Digalactosyl-diacylglycerol => 1,2-Diacyl-3-beta-D-galactosyl-sn-glycerol. Digalactosyl-diacylglycerol + H2O <=> 1,2-Diacyl-3-beta-D-galactosyl-sn-glycerol + D-Galactose (R04470, EC 3.2.1.22). Catalysed by alpha-galactosidase: THEMA_08370.
* alpha-Kojibiosyldiacylglycerol => Glycerophosphoglycoglycerolipid. Phosphatidylglycerol + alpha-Kojibiosyldiacylglycerol <=> 1,2-Diacyl-sn-glycerol + Glycerophosphoglycoglycerolipid (R10849, EC 2.7.8.20). Catalysed by lipoteichoic acid synthase: THEMA_05725.
* Glycerol <=> Glycerone. Glycerol + NAD+ <=> Glycerone + NADH + H+ (R01034, EC 1.1.1.6). Catalysed by glycerol dehydrogenase: gldA (THEMA_02610).
* D-Glycerate => 2-Phospho-D-glycerate. D-Glycerate + ATP <=> 2-Phospho-D-glycerate + ADP (R08572, EC 2.7.1.165). Catalysed by glycerate 2-kinase: THEMA_06355.
* Acyl-[acyl-carrier protein] => Acyl phosphate. Acyl-[acyl-carrier protein] + Orthophosphate <=> Acyl phosphate + Acyl-carrier protein (R12240, EC 2.3.1.274). Catalysed by phosphate acyltransferase: THEMA_04055.
